One subsystem of EMBL GEMs Saccharomonospora azurea NA 128, a genome-scale metabolic model of Saccharomonospora azurea NA 128: 4 reactions and 7 genes.
The model file names no subsystems; reactions are grouped by the subsystem or pathway that their identifiers have in BiGG, VMH, KEGG or MetaCyc, so a group may be only a fragment of its pathway.

reaction | equation | compartment | EC | gene rule | PMID
2-oxoglutarate synthase (rev) | 2-Oxoglutarate + CoA + H+ + Oxidized ferredoxin -> CO2 + Succinyl-CoA + Reduced ferredoxin | cytosol | 1.2.7.3 | - | -
Pyruvate carboxylase | ATP + Bicarbonate + Pyruvate -> ADP + H+ + Oxaloacetate + Phosphate | cytosol | 6.4.1.1 | WP_005439232.1 or WP_005439436.1 or WP_005444121.1 | -
Pyruvate dehydrogenase (dihydrolipoamide dehydrogenase) reversible | NAD+ + Dihydrolipoamide -> H+ + NADH + Lipoamide | cytosol | 1.8.1.4 | WP_005444281.1 or WP_005444362.1 or (WP_005443557.1 and WP_005444246.1) | -
Oxoglutarate dehydrogenase (lipoamide) | 2-Oxoglutarate + H+ + Lipoamide <-> CO2 + S Succinyldihydrolipoamide | cytosol | 1.2.4.2 | - | -

Genes: WP_005439232.1, WP_005439436.1, WP_005444121.1, WP_005444281.1, WP_005444362.1, WP_005443557.1, WP_005444246.1

Subsystem: TCA cycle